UMP biosynthesis via de novo pathway in Mycolicibacterium chitae

Class: Pyrimidine metabolism. Proteins placed by automatic annotation (unreviewed entries).

Sub-pathway: (S)-dihydroorotate from bicarbonate
Step 1 of 3: carbamoyl-phosphate synthase (glutamine-hydrolyzing) (EC 6.3.5.5); glutaminase (EC 3.5.1.2). Genes: carA (NCTC10485_02687, A0A448I7R0)
  hydrogencarbonate + L-glutamine + 2 ATP + H2O = carbamoyl phosphate + L-glutamate + 2 ADP + phosphate + 2 H(+) [RHEA:18633]
  L-glutamine + H2O = L-glutamate + NH4(+) [RHEA:15889]
Step 1 of 3: carbamoyl-phosphate synthase (glutamine-hydrolyzing) (EC 6.3.5.5); carbamoyl-phosphate synthase (ammonia) (EC 6.3.4.16). Genes: carB (NCTC10485_02686, A0A448I7W6)
  hydrogencarbonate + L-glutamine + 2 ATP + H2O = carbamoyl phosphate + L-glutamate + 2 ADP + phosphate + 2 H(+) [RHEA:18633]
  hydrogencarbonate + NH4(+) + 2 ATP = carbamoyl phosphate + 2 ADP + phosphate + 2 H(+) [RHEA:18029]
Step 2 of 3: aspartate carbamoyltransferase (EC 2.1.3.2). Genes: pyrB (NCTC10485_02690, A0A448I790)
  carbamoyl phosphate + L-aspartate = N-carbamoyl-L-aspartate + phosphate + H(+) [RHEA:20013]
Step 3 of 3: dihydroorotase (EC 3.5.2.3). Genes: pyrC (NCTC10485_02689, A0A448I7X5)
  (S)-dihydroorotate + H2O = N-carbamoyl-L-aspartate + H(+) [RHEA:24296]

Sub-pathway: orotate from (S)-dihydroorotate (quinone route)
Step 1 of 1: dihydroorotate dehydrogenase (quinone) (EC 1.3.5.2). Genes: pyrD (NCTC10485_01988, A0A448I5Z8)
  (S)-dihydroorotate + a quinone = orotate + a quinol [RHEA:30187]

Sub-pathway: UMP from orotate
Step 1 of 2: orotate phosphoribosyltransferase (EC 2.4.2.10). Genes: pyrE (NCTC10485_04259, A0A448IBV9)
  orotidine 5'-phosphate + diphosphate = orotate + 5-phospho-alpha-D-ribose 1-diphosphate [RHEA:10380]
Step 2 of 2: orotidine-5'-phosphate decarboxylase (EC 4.1.1.23). Genes: pyrF (NCTC10485_02685, A0A448I795)
  orotidine 5'-phosphate + H(+) = UMP + CO2 [RHEA:11596]
